A KEGG organism pathway
Organism: Sardina pilchardus (sardine) (Eukaryotes > Animals > Fishes > other Teleostei)
Projected from a reference pathway through KEGG orthologs, so not all of it need apply to this organism.

Interactions and regulation (reference wiring, genes placed by orthology)
* Key: -> activation, -| inhibition, => induced expression, =| repressed expression, --- binding, -+- dissociation, ..> indirect effect, -/- lost interaction, ... state change.
* rfng/lfng/mfng -> notch1b/notch2/notch3 (inhibition)
* notch1b/notch2/notch3 -> dtx4a group (dtx4a, dtx2, dtx3, dtx1, 134066721 [DTX], 134087647 [DTX], si:dkey-3h3.3, 134091811 [DTX], 134091813 [DTX])
* notch1b/notch2/notch3 is linked to rbpjb/rbpja/rbpjl via Notch intracellular domain
* rbpjb/rbpja/rbpjl => hes4 group (hes4, hes1, 134100596 [HES1], 134091946 [HES5], 134092181 [HES5], 134092182 [HES5], 134092417 [HES5], 134092904 [HES5], 134093016 [HES5]); hey1 group (hey1, heyl, hey2, 134076443 [HEY])
* rbpjb/rbpja/rbpjl --- snw1
* dld group (dld, dll4, dlb, dla, dlc) -> notch1b/notch2/notch3
* jag1b/jag2b/134088513 [JAG1] -> notch1b/notch2/notch3 (inhibition)
* adam17a/adam17b -> notch1b/notch2/notch3
* numb/numbl -| notch1b/notch2/notch3
* itcha -| notch1b/notch2/notch3 (ubiquitination)
* the complex of zgc:114200 + psen1/psen2 + psenen + ncstn -> notch1b/notch2/notch3
* ep300a group (ep300a, ep300b, crebbpa, kat2b, kat2a) -> rbpjb/rbpja/rbpjl
* dvl2 group (dvl2, dvl1a, dvl1b, 134069206 [DVL], 134099869 [DVL]) -| notch1b/notch2/notch3
* spen/si:ch1073-335m2.2 -| rbpjb/rbpja/rbpjl
* the complex of hdac1/134097857 [HDAC1_2] + 134068370 [CTBP]/134070084 [CTBP]/134080353 [CTBP] -| rbpjb/rbpja/rbpjl
* hes4/hes1/134100596 [HES1] -| rbpjb/rbpja/rbpjl
* the complex of hdac1/134097857 [HDAC1_2] + tle3a/tle3b -| rbpjb/rbpja/rbpjl
* the complex of hdac1/134097857 [HDAC1_2] + cirsr + ncor2 -| rbpjb/rbpja/rbpjl
* atxn1a group (atxn1a, atxn1b, zmp:0000000926, atxn1l) -| rbpjb/rbpja/rbpjl

Genes
* dvl2 (134060115): segment polarity protein dishevelled [K02353]
* 134069206: segment polarity protein dishevelled [K02353]
* dvl1a (134087093): segment polarity protein dishevelled [K02353]
* dvl1b (134092079): segment polarity protein dishevelled [K02353]
* 134099869: segment polarity protein dishevelled [K02353]
* notch1b (134088708): Notch 1 [K02599]
* 134068370: C-terminal-binding protein 2-like [K04496; EC 1.1.1.428]
* 134070084: C-terminal-binding protein 2 isoform X1 [K04496; EC 1.1.1.428]
* 134080353: C-terminal-binding protein 1-like isoform X1 [K04496; EC 1.1.1.428]
* tle3a (134093634): (RefSeq) LOW QUALITY PROTEIN: transducin-like enhancer protein 3-A [K04497]
* tle3b (134095797): (RefSeq) LOW QUALITY PROTEIN: transducin-like enhancer protein 3-B [K04497]
* ep300a (134069559): E1A/CREB-binding protein [K04498; EC 2.3.1.48]
* ep300b (134076653): E1A/CREB-binding protein [K04498; EC 2.3.1.48]
* crebbpa (134092856): E1A/CREB-binding protein [K04498; EC 2.3.1.48]
* psen1 (134067496): presenilin 1 [K04505; EC 3.4.23.-]
* psen2 (134088273): presenilin 2 [K04522; EC 3.4.23.-]
* itcha (134092612): E3 ubiquitin-protein ligase Itchy [K05632; EC 2.3.2.26]
* rfng (134070210): fringe [K05948; EC 2.4.1.222]
* lfng (134077377): fringe [K05948; EC 2.4.1.222]
* mfng (134090329): fringe [K05948; EC 2.4.1.222]
* dld (134064006): delta [K06051]
* dll4 (134067598): delta [K06051]
* dlb (134072662): delta [K06051]
* dla (134080232): delta [K06051]
* dlc (134099477): delta [K06051]
* jag1b (134063744): (RefSeq) protein jagged-1b isoform X1 [K06052]
* 134088513: protein jagged-1b-like [K06052]
* rbpjb (134059525): recombining binding protein suppressor of hairless [K06053]
* rbpja (134064617): recombining binding protein suppressor of hairless [K06053]
* rbpjl (134092698): recombining binding protein suppressor of hairless [K06053]
* hes4 (134087843): hairy and enhancer of split 1 [K06054]
* 134100596: hairy and enhancer of split 1 [K06054]
* hes1 (134101899): hairy and enhancer of split 1 [K06054]
* 134091946: transcription factor HES-5-like [K06055]
* 134092181: transcription factor HES-5-like [K06055]
* 134092182: transcription factor HES-5-like [K06055]
* 134092417: transcription factor HES-5-like [K06055]
* 134092904: transcription factor HES-5-like [K06055]
* 134093016: transcription factor HES-5-like [K06055]
* numb (134067316): numb [K06057]
* numbl (134099697): numb [K06057]
* dtx4a (134059840): deltex [K06058; EC 2.3.2.27]
* 134066721: deltex [K06058; EC 2.3.2.27]
* dtx2 (134079978): deltex [K06058; EC 2.3.2.27]
* 134087647: deltex [K06058; EC 2.3.2.27]
* dtx3 (134087648): deltex [K06058; EC 2.3.2.27]
* dtx1 (134088334): deltex [K06058; EC 2.3.2.27]
* si:dkey-3h3.3 (134088977): deltex [K06058; EC 2.3.2.27]
* 134091811: deltex [K06058; EC 2.3.2.27]
* 134091813: deltex [K06058; EC 2.3.2.27]
* adam17a (134067024): (RefSeq) disintegrin and metalloproteinase domain-containing protein 17a [K06059; EC 3.4.24.86]
* adam17b (134097616): (RefSeq) disintegrin and metalloproteinase domain-containing protein 17 [K06059; EC 3.4.24.86]
* kat2b (134072221): histone acetyltransferase [K06062; EC 2.3.1.48]
* kat2a (134077410): histone acetyltransferase [K06062; EC 2.3.1.48]
* snw1 (134097895): SNW domain-containing protein 1 [K06063]
* ncor2 (134089098): nuclear receptor co-repressor 2 [K06065]
* cirsr (134078139): CBF1 interacting corepressor [K06066]
* hdac1 (134072611): histone deacetylase 1/2 [K06067; EC 3.5.1.98]
* 134097857: histone deacetylase 1/2 [K06067; EC 3.5.1.98]
* psenen (134083353): presenilin enhancer 2 [K06170]
* ncstn (134063819): nicastrin [K06171]
* zgc:114200 (134100623): gamma-secretase subunit APH-1 [K06172]
* hey1 (134072695): hairy and enhancer of split related with YRPW motif [K09091]
* heyl (134072834): hairy and enhancer of split related with YRPW motif [K09091]
* 134076443: hairy and enhancer of split related with YRPW motif [K09091]
* hey2 (134097740): hairy and enhancer of split related with YRPW motif [K09091]
* notch2 (134102585): Notch 2 [K20994]
* notch3 (134077318): Notch 3 [K20995]
* jag2b (134097386): jagged-2 [K21635]
* atxn1a (134072559): ataxin-1 [K23616]
* atxn1b (134082768): ataxin-1 [K23616]
* zmp:0000000926 (134087903): ataxin-1 [K23616]
* atxn1l (134096187): ataxin-1 [K23616]
* spen (134087856): Msx2-interacting protein [K25100]
* si:ch1073-335m2.2 (134092010): Msx2-interacting protein [K25100]

This pathway is Notch signaling pathway - Sardina pilchardus (sardine).
KEGG pathway spil04330
Class: Environmental Information Processing > Signal transduction

The Notch signaling pathway is an evolutionarily conserved, intercellular signaling mechanism essential for proper embryonic development in all metazoan organisms in the Animal kingdom. The Notch proteins (Notch1-Notch4 in vertebrates) are single-pass receptors that are activated by the Delta (or Delta-like) and Jagged/Serrate families of membrane-bound ligands. They are transported to the plasma membrane as cleaved, but otherwise intact polypeptides. Interaction with ligand leads to two additional proteolytic cleavages that liberate the Notch intracellular domain (NICD) from the plasma membrane. The NICD translocates to the nucleus, where it forms a complex with the DNA binding protein CSL, displacing a histone deacetylase (HDAc)-co-repressor (CoR) complex from CSL. Components of an activation complex, such as MAML1 and histone acetyltransferases (HATs), are recruited to the NICD-CSL complex, leading to the transcriptional activation of Notch target genes.
